Synthesis and degradation of ketone bodies in Roseiflexus sp. RS-1
Subsystem of KBase model GCF_000016665.1, a genome-scale metabolic model of Roseiflexus sp. RS-1. It holds 3 reactions and 5 genes.
The model file names no subsystems; reactions are grouped by the subsystem or pathway that their identifiers have in BiGG, VMH, KEGG or MetaCyc, so a group may be only a fragment of its pathway.

reaction | equation | compartment | EC | gene rule | PMID
(R)-3-Hydroxybutanoate:NAD+ oxidoreductase | NAD + (R)-3-Hydroxybutanoate <=> NADH + H+ + Acetoacetate | cytosol | 1.1.1.30 | ROSERS_RS13530 and ROSERS_RS16905 | -
(S)-3-hydroxy-3-methylglutaryl-CoA acetoacetate-lyase (acetyl-CoA-forming) | HMG-CoA <=> Acetyl-CoA + Acetoacetate | cytosol | 4.1.3.4 | ROSERS_RS00250 and ROSERS_RS21465 | -
acetyl-CoA:acetoacetyl-CoA C-acetyltransferase (thioester-hydrolysing, carboxymethyl-forming) | H2O + Acetyl-CoA + Acetoacetyl-CoA => CoA + H+ + HMG-CoA | cytosol | 2.3.3.10, 4.1.3.5 | ROSERS_RS02225 | -

Genes: ROSERS_RS02225, ROSERS_RS13530, ROSERS_RS16905, ROSERS_RS00250, ROSERS_RS21465